Organism: Eucalyptus grandis
Source: MapMan bin assignment (MapMan 3, Phytozome 201) (part 5 of 6)

Genes assigned to this bin, continued:
LOC104419437, LOC104419446, LOC104419448, LOC104419450, LOC104419453, LOC104419477, LOC104419483, LOC104419484, LOC104419488, LOC104419501, LOC104419525, LOC104419534, LOC104419536, LOC104419540, LOC104419549, LOC104419555, LOC104419562, LOC104419565, LOC104419572, LOC104419598, LOC104419605, LOC104419624, LOC104419628, LOC104419630, LOC104419634,
LOC104419635, LOC104419639, LOC104419647, LOC104419649, LOC104419653, LOC104419661, LOC104419668, LOC104419670, LOC104419676, LOC104419677, LOC104419699, LOC104419701, LOC104419712, LOC104419718, LOC104419726, LOC104419735, LOC104419750, LOC104419758, LOC104419760, LOC104419772, LOC104419773, LOC104419777, LOC104419784, LOC104419795, LOC104419798,
LOC104419809, LOC104419811, LOC104419812, LOC104419814, LOC104419817, LOC104419825, LOC104419831, LOC104419837, LOC104419841, LOC104419844, LOC104419846, LOC104419848, LOC104419856, LOC104419857, LOC104419862, LOC104419886, LOC104419888, LOC104419903, LOC104419909, LOC104419911, LOC104419916, LOC104419920, LOC104419922, LOC104419930, LOC104419942,
LOC104419946, LOC104419949, LOC104419951, LOC104419966, LOC104419987, LOC104419993, LOC104419996, LOC104419998, LOC104420004, LOC104420013, LOC104420017, LOC104420020, LOC104420021, LOC104420022, LOC104420030, LOC104420032, LOC104420042, LOC104420044, LOC104420071, LOC104420161, LOC104420188, LOC104420189, LOC104420191, LOC104420214, LOC104420235,
LOC104420240, LOC104420245, LOC104420286, LOC104420304, LOC104420325, LOC104420335, LOC104420371, LOC104420376, LOC104420385, LOC104420400, LOC104420406, LOC104420407, LOC104420414, LOC104420417, LOC104420474, LOC104420488, LOC104420506, LOC104420546, LOC104420568, LOC104420588, LOC104420590, LOC104420591, LOC104420592, LOC104420593, LOC104420594,
LOC104420595, LOC104420617, LOC104420626, LOC104420643, LOC104420685, LOC104420686, LOC104420687, LOC104420694, LOC104420696, LOC104420707, LOC104420716, LOC104420717, LOC104420739, LOC104420743, LOC104420772, LOC104420773, LOC104420775, LOC104420776, LOC104420791, LOC104420792, LOC104420809, LOC104420821, LOC104420833, LOC104420841, LOC104420842,
LOC104420843, LOC104420886, LOC104420892, LOC104420894, LOC104420898, LOC104420901, LOC104420928, LOC104420929, LOC104420934, LOC104420936, LOC104420937, LOC104420940, LOC104420941, LOC104420955, LOC104420972, LOC104420975, LOC104420984, LOC104420985, LOC104420986, LOC104420995, LOC104420999, LOC104421001, LOC104421002, LOC104421004, LOC104421017,
LOC104421022, LOC104421024, LOC104421028, LOC104421033, LOC104421038, LOC104421039, LOC104421040, LOC104421044, LOC104421047, LOC104421062, LOC104421065, LOC104421066, LOC104421104, LOC104421106, LOC104421116, LOC104421125, LOC104421131, LOC104421138, LOC104421159, LOC104421166, LOC104421169, LOC104421172, LOC104421173, LOC104421184, LOC104421191,
LOC104421204, LOC104421206, LOC104421219, LOC104421225, LOC104421228, LOC104421230, LOC104421236, LOC104421247, LOC104421255, LOC104421258, LOC104421265, LOC104421267, LOC104421276, LOC104421277, LOC104421288, LOC104421313, LOC104421320, LOC104421321, LOC104421326, LOC104421332, LOC104421333, LOC104421336, LOC104421340, LOC104421343, LOC104421344,
LOC104421356, LOC104421365, LOC104421374, LOC104421379, LOC104421380, LOC104421384, LOC104421395, LOC104421405, LOC104421406, LOC104421416, LOC104421448, LOC104421450, LOC104421466, LOC104421469, LOC104421471, LOC104421491, LOC104421495, LOC104421506, LOC104421515, LOC104421537, LOC104421545, LOC104421556, LOC104421568, LOC104421574, LOC104421582,
LOC104421585, LOC104421586, LOC104421587, LOC104421589, LOC104421618, LOC104421621, LOC104421661, LOC104421680, LOC104421683, LOC104421684, LOC104421701, LOC104421704, LOC104421712, LOC104421716, LOC104421720, LOC104421722, LOC104421723, LOC104421727, LOC104421728, LOC104421743, LOC104421746, LOC104421750, LOC104421751, LOC104421752, LOC104421768,
LOC104421769, LOC104421775, LOC104421785, LOC104421791, LOC104421804, LOC104421806, LOC104421808, LOC104421809, LOC104421819, LOC104421825, LOC104421832, LOC104421833, LOC104421836, LOC104421841, LOC104421852, LOC104421854, LOC104421860, LOC104421864, LOC104421875, LOC104421882, LOC104421889, LOC104421893, LOC104421898, LOC104421929, LOC104421931,
LOC104421937, LOC104421945, LOC104421948, LOC104421952, LOC104421957, LOC104421979, LOC104421987, LOC104421989, LOC104422003, LOC104422007, LOC104422012, LOC104422026, LOC104422032, LOC104422051, LOC104422056, LOC104422058, LOC104422061, LOC104422063, LOC104422075, LOC104422086, LOC104422089, LOC104422090, LOC104422094, LOC104422108, LOC104422109,
LOC104422110, LOC104422112, LOC104422116, LOC104422127, LOC104422144, LOC104422154, LOC104422155, LOC104422159, LOC104422160, LOC104422188, LOC104422195, LOC104422206, LOC104422212, LOC104422213, LOC104422217, LOC104422218, LOC104422223, LOC104422224, LOC104422225, LOC104422226, LOC104422233, LOC104422236, LOC104422239, LOC104422241, LOC104422248,
LOC104422254, LOC104422261, LOC104422263, LOC104422266, LOC104422270, LOC104422276, LOC104422279, LOC104422281, LOC104422283, LOC104422293, LOC104422297, LOC104422299, LOC104422301, LOC104422303, LOC104422304, LOC104422305, LOC104422308, LOC104422318, LOC104422320, LOC104422334, LOC104422335, LOC104422336, LOC104422342, LOC104422374, LOC104422377,
LOC104422378, LOC104422397, LOC104422410, LOC104422416, LOC104422417, LOC104422421, LOC104422423, LOC104422424, LOC104422458, LOC104422459, LOC104422479, LOC104422499, LOC104422502, LOC104422503, LOC104422511, LOC104422517, LOC104422533, LOC104422535, LOC104422550, LOC104422556, LOC104422558, LOC104422570, LOC104422572, LOC104422573, LOC104422579,
LOC104422584, LOC104422595, LOC104422609, LOC104422636, LOC104422637, LOC104422643, LOC104422658, LOC104422666, LOC104422667, LOC104422668, LOC104422669, LOC104422674, LOC104422687, LOC104422691, LOC104422695, LOC104422699, LOC104422712, LOC104422726, LOC104422727, LOC104422740, LOC104422742, LOC104422752, LOC104422759, LOC104422784, LOC104422790,
LOC104422796, LOC104422797, LOC104422798, LOC104422817, LOC104422818, LOC104422822, LOC104422840, LOC104422843, LOC104422845, LOC104422869, LOC104422872, LOC104422874, LOC104422883, LOC104422885, LOC104422886, LOC104422887, LOC104422890, LOC104422899, LOC104422910, LOC104422917, LOC104422918, LOC104422955, LOC104422973, LOC104422975, LOC104422990,
LOC104422998, LOC104423015, LOC104423017, LOC104423029, LOC104423035, LOC104423037, LOC104423043, LOC104423053, LOC104423086, LOC104423088, LOC104423094, LOC104423106, LOC104423109, LOC104423116, LOC104423118, LOC104423143, LOC104423145, LOC104423146, LOC104423158, LOC104423159, LOC104423168, LOC104423177, LOC104423178, LOC104423195, LOC104423197,
LOC104423198, LOC104423199, LOC104423207, LOC104423214, LOC104423231, LOC104423242, LOC104423252, LOC104423270, LOC104423277, LOC104423285, LOC104423291, LOC104423313, LOC104423315, LOC104423329, LOC104423335, LOC104423412, LOC104423414, LOC104423439, LOC104423440, LOC104423445, LOC104423450, LOC104423451, LOC104423480, LOC104423485, LOC104423502,
LOC104423505, LOC104423555, LOC104423585, LOC104423592, LOC104423602, LOC104423649, LOC104423651, LOC104423678, LOC104423681, LOC104423699, LOC104423709, LOC104423740, LOC104423742, LOC104423743, LOC104423744, LOC104423745, LOC104423748, LOC104423752, LOC104423754, LOC104423755, LOC104423757, LOC104423758, LOC104423762, LOC104423765, LOC104423772,
LOC104423812, LOC104423857, LOC104423941, LOC104423969, LOC104423973, LOC104423994, LOC104424013, LOC104424021, LOC104424099, LOC104424104, LOC104424106, LOC104424122, LOC104424129, LOC104424169, LOC104424178, LOC104424187, LOC104424189, LOC104424202, LOC104424205, LOC104424220, LOC104424230, LOC104424247, LOC104424252, LOC104424254, LOC104424261,
LOC104424267, LOC104424280, LOC104424285, LOC104424291, LOC104424293, LOC104424299, LOC104424306, LOC104424309, LOC104424311, LOC104424313, LOC104424315, LOC104424323, LOC104424324, LOC104424326, LOC104424330, LOC104424349, LOC104424350, LOC104424352, LOC104424364, LOC104424367, LOC104424380, LOC104424384, LOC104424388, LOC104424393, LOC104424398,
LOC104424402, LOC104424403, LOC104424404, LOC104424405, LOC104424440, LOC104424447, LOC104424450, LOC104424455, LOC104424460, LOC104424466, LOC104424498, LOC104424500, LOC104424507, LOC104424515, LOC104424517, LOC104424519, LOC104424523, LOC104424524, LOC104424531, LOC104424544, LOC104424549, LOC104424553, LOC104424569, LOC104424572, LOC104424577,
LOC104424582, LOC104424587, LOC104424607, LOC104424610, LOC104424613, LOC104424632, LOC104424641, LOC104424654, LOC104424658, LOC104424666, LOC104424668, LOC104424671, LOC104424674, LOC104424687, LOC104424688, LOC104424690, LOC104424694, LOC104424706, LOC104424707, LOC104424724, LOC104424726, LOC104424737, LOC104424741, LOC104424745, LOC104424759,
LOC104424766, LOC104424779, LOC104424809, LOC104424815, LOC104424842, LOC104424843, LOC104424844, LOC104424847, LOC104424854, LOC104424859, LOC104424871, LOC104424872, LOC104424875, LOC104424877, LOC104424886, LOC104424904, LOC104424909, LOC104424924, LOC104424926, LOC104424937, LOC104424953, LOC104424956, LOC104424961, LOC104424966, LOC104424985,
LOC104424993, LOC104424997, LOC104425003, LOC104425004, LOC104425005, LOC104425011, LOC104425020, LOC104425021, LOC104425027, LOC104425043, LOC104425044, LOC104425050, LOC104425053, LOC104425065, LOC104425069, LOC104425088, LOC104425089, LOC104425093, LOC104425100, LOC104425103, LOC104425107, LOC104425108, LOC104425110, LOC104425112, LOC104425114,
LOC104425121, LOC104425124, LOC104425128, LOC104425130, LOC104425139, LOC104425140, LOC104425142, LOC104425143, LOC104425144, LOC104425145, LOC104425146, LOC104425156, LOC104425159, LOC104425167, LOC104425177, LOC104425183, LOC104425184, LOC104425186, LOC104425187, LOC104425192, LOC104425194, LOC104425195, LOC104425199, LOC104425205, LOC104425206,
LOC104425208, LOC104425210, LOC104425211, LOC104425213, LOC104425227, LOC104425263, LOC104425264, LOC104425273, LOC104425287, LOC104425291, LOC104425299, LOC104425303, LOC104425304, LOC104425305, LOC104425314, LOC104425331, LOC104425336, LOC104425350, LOC104425352, LOC104425364, LOC104425382, LOC104425398, LOC104425406, LOC104425409, LOC104425418,
LOC104425419, LOC104425425, LOC104425481, LOC104425484, LOC104425486, LOC104425506, LOC104425508, LOC104425509, LOC104425510, LOC104425518, LOC104425521, LOC104425526, LOC104425544, LOC104425554, LOC104425557, LOC104425559, LOC104425560, LOC104425564, LOC104425578, LOC104425587, LOC104425599, LOC104425615, LOC104425622, LOC104425623, LOC104425632,
LOC104425635, LOC104425636, LOC104425646, LOC104425655, LOC104425661, LOC104425662, LOC104425663, LOC104425670, LOC104425681, LOC104425682, LOC104425685, LOC104425686, LOC104425706, LOC104425715, LOC104425716, LOC104425717, LOC104425723, LOC104425729, LOC104425740, LOC104425747, LOC104425759, LOC104425761, LOC104425768, LOC104425780, LOC104425781,
LOC104425782, LOC104425791, LOC104425793, LOC104425795, LOC104425804, LOC104425811, LOC104425819, LOC104425834, LOC104425839, LOC104425841, LOC104425848, LOC104425854, LOC104425870, LOC104425882, LOC104425884, LOC104425890, LOC104425894, LOC104425896, LOC104425898, LOC104425900, LOC104425902, LOC104425903, LOC104425910, LOC104425921, LOC104425924,
LOC104425926, LOC104425928, LOC104425943, LOC104425951, LOC104425959, LOC104425970, LOC104425979, LOC104425983, LOC104425984, LOC104425986, LOC104425990, LOC104425991, LOC104426002, LOC104426003, LOC104426004, LOC104426028, LOC104426045, LOC104426046, LOC104426065, LOC104426075, LOC104426076, LOC104426079, LOC104426080, LOC104426084, LOC104426090,
LOC104426095, LOC104426098, LOC104426105, LOC104426132, LOC104426136, LOC104426148, LOC104426154, LOC104426158, LOC104426159, LOC104426162, LOC104426167, LOC104426171, LOC104426177, LOC104426186, LOC104426191, LOC104426208, LOC104426211, LOC104426231, LOC104426235, LOC104426242, LOC104426243, LOC104426247, LOC104426251, LOC104426253, LOC104426255,
LOC104426258, LOC104426272, LOC104426275, LOC104426278, LOC104426279, LOC104426298, LOC104426300, LOC104426304, LOC104426312, LOC104426314, LOC104426347, LOC104426358, LOC104426389, LOC104426396, LOC104426408, LOC104426410, LOC104426421, LOC104426456, LOC104426472, LOC104426473, LOC104426475, LOC104426477, LOC104426478, LOC104426479, LOC104426489,
LOC104426493, LOC104426498, LOC104426503, LOC104426504, LOC104426508, LOC104426509, LOC104426514, LOC104426515, LOC104426518, LOC104426552, LOC104426559, LOC104426560, LOC104426562, LOC104426563, LOC104426567, LOC104426570, LOC104426571, LOC104426597, LOC104426601, LOC104426602, LOC104426632, LOC104426636, LOC104426638, LOC104426639, LOC104426643,
LOC104426644, LOC104426650, LOC104426651, LOC104426664, LOC104426667, LOC104426670, LOC104426678, LOC104426680, LOC104426696, LOC104426699, LOC104426718, LOC104426730, LOC104426732, LOC104426735, LOC104426736, LOC104426739, LOC104426766, LOC104426789, LOC104426790, LOC104426791, LOC104426796, LOC104426797, LOC104426800, LOC104426802, LOC104426805,
LOC104426808, LOC104426815, LOC104426823, LOC104426824, LOC104426825, LOC104426832, LOC104426835, LOC104426844, LOC104426849, LOC104426854, LOC104426859, LOC104426860, LOC104426862, LOC104426882, LOC104426886, LOC104426932, LOC104426945, LOC104426962, LOC104426983, LOC104426988, LOC104427048, LOC104427095, LOC104427130, LOC104427134, LOC104427135,
LOC104427137, LOC104427138, LOC104427141, LOC104427172, LOC104427259, LOC104427281, LOC104427288, LOC104427291, LOC104427296, LOC104427313, LOC104427316, LOC104427324, LOC104427349, LOC104427353, LOC104427387, LOC104427397, LOC104427413, LOC104427426, LOC104427434, LOC104427442, LOC104427446, LOC104427543, LOC104427587, LOC104427601, LOC104427613,
LOC104427624, LOC104427626, LOC104427641, LOC104427651, LOC104427658, LOC104427681, LOC104427689, LOC104427699, LOC104427703, LOC104427716, LOC104427718, LOC104427741, LOC104427744, LOC104427747, LOC104427776, LOC104427777, LOC104427809, LOC104427816, LOC104427839, LOC104427840, LOC104427863, LOC104427898, LOC104427948, LOC104427952, LOC104427965,
LOC104427984, LOC104427987, LOC104427998, LOC104428005, LOC104428008, LOC104428015, LOC104428144, LOC104428156, LOC104428163, LOC104428172, LOC104428178, LOC104428206, LOC104428230, LOC104428269, LOC104428343, LOC104428354, LOC104428464, LOC104428481, LOC104428525, LOC104428591, LOC104428592, LOC104428705, LOC104428733, LOC104428781, LOC104428792,
LOC104428794, LOC104428796, LOC104428801, LOC104428806, LOC104428807, LOC104428875, LOC104428938, LOC104428958, LOC104429000, LOC104429021, LOC104429057, LOC104429074, LOC104429075, LOC104429085, LOC104429090, LOC104429094, LOC104429134, LOC104429177, LOC104429184, LOC104429206, LOC104429283, LOC104429359, LOC104429375, LOC104429387, LOC104429449,
LOC104429514, LOC104429516, LOC104429568, LOC104429609, LOC104429610, LOC104429659, LOC104429672, LOC104429704, LOC104429715, LOC104429717, LOC104429728, LOC104429784, LOC104429800, LOC104429803, LOC104429843, LOC104429844, LOC104429846, LOC104429858, LOC104429867, LOC104429872, LOC104429879, LOC104429959, LOC104429966, LOC104430039, LOC104430066,
LOC104430108, LOC104430160, LOC104430179, LOC104430209, LOC104430313, LOC104430322, LOC104430357, LOC104430369, LOC104430374, LOC104430378, LOC104430380, LOC104430401, LOC104430408, LOC104430421, LOC104430458, LOC104430459, LOC104430466, LOC104430519, LOC104430570, LOC104430604, LOC104430606, LOC104430609, LOC104430620, LOC104430630, LOC104430632,
LOC104430700, LOC104430737, LOC104430754, LOC104430761, LOC104430781, LOC104430984, LOC104431027, LOC104431133, LOC104431170, LOC104431204, LOC104431242, LOC104431245, LOC104431348, LOC104431410, LOC104431421, LOC104431443, LOC104431690, LOC104431949, LOC104432286, LOC104432308, LOC104432322, LOC104432323, LOC104432324, LOC104432332, LOC104432359,
LOC104432442, LOC104432509, LOC104432519, LOC104432522, LOC104432523, LOC104432527, LOC104432531, LOC104432532, LOC104432548, LOC104432562, LOC104432564, LOC104432565, LOC104432566, LOC104432593, LOC104432615, LOC104432620, LOC104432627, LOC104432637, LOC104432638, LOC104432642, LOC104432648, LOC104432667, LOC104432681, LOC104432691, LOC104432701,
LOC104432736, LOC104432747, LOC104432753, LOC104432757, LOC104432767, LOC104432771, LOC104432789, LOC104432792, LOC104432807, LOC104432851, LOC104432858, LOC104432864, LOC104432872, LOC104432874, LOC104432877, LOC104432883, LOC104432884, LOC104432886, LOC104432888, LOC104432892, LOC104432899, LOC104432902, LOC104432919, LOC104432920, LOC104432929,
LOC104432937, LOC104432942, LOC104432944, LOC104432948, LOC104432954, LOC104432957, LOC104432959, LOC104432974, LOC104432978, LOC104432979, LOC104432995, LOC104433009, LOC104433017, LOC104433054, LOC104433060, LOC104433073, LOC104433078, LOC104433079, LOC104433086, LOC104433090, LOC104433111, LOC104433122, LOC104433124, LOC104433125, LOC104433127,
LOC104433130, LOC104433139, LOC104433141, LOC104433188, LOC104433189, LOC104433200, LOC104433218, LOC104433220, LOC104433225, LOC104433255, LOC104433277, LOC104433286, LOC104433287, LOC104433290, LOC104433294, LOC104433296, LOC104433297, LOC104433311, LOC104433314, LOC104433315, LOC104433317, LOC104433322, LOC104433327, LOC104433330, LOC104433331,
LOC104433332, LOC104433338, LOC104433340, LOC104433353, LOC104433356, LOC104433367, LOC104433374, LOC104433375, LOC104433377, LOC104433380, LOC104433381, LOC104433402, LOC104433405, LOC104433408, LOC104433413, LOC104433414, LOC104433421, LOC104433422, LOC104433424, LOC104433427, LOC104433429, LOC104433442, LOC104433457, LOC104433463, LOC104433471,
LOC104433473, LOC104433501, LOC104433502, LOC104433512, LOC104433515, LOC104433516, LOC104433521, LOC104433523, LOC104433525, LOC104433529, LOC104433530, LOC104433543, LOC104433550, LOC104433551, LOC104433556, LOC104433558, LOC104433559, LOC104433569, LOC104433576, LOC104433579, LOC104433586, LOC104433587, LOC104433588, LOC104433590, LOC104433591,
LOC104433592, LOC104433594, LOC104433602, LOC104433604, LOC104433616, LOC104433619, LOC104433622, LOC104433624, LOC104433633, LOC104433634, LOC104433637, LOC104433643, LOC104433645, LOC104433649, LOC104433654, LOC104433655, LOC104433659, LOC104433661, LOC104433671, LOC104433677, LOC104433678, LOC104433687, LOC104433691, LOC104433697, LOC104433706,
LOC104433713, LOC104433717, LOC104433718, LOC104433721, LOC104433723, LOC104433730, LOC104433740, LOC104433748, LOC104433755, LOC104433761, LOC104433769, LOC104433778, LOC104433792, LOC104433793, LOC104433794, LOC104433800, LOC104433812, LOC104433823, LOC104433827, LOC104433829, LOC104433830, LOC104433841, LOC104433845, LOC104433848, LOC104433858,
LOC104433866, LOC104433869, LOC104433870, LOC104433871, LOC104433877, LOC104433892, LOC104433905, LOC104433918, LOC104433923, LOC104433931, LOC104433933, LOC104433941, LOC104433949, LOC104433964, LOC104433969, LOC104433970, LOC104433971, LOC104433977, LOC104433991, LOC104433997, LOC104434009, LOC104434010, LOC104434012, LOC104434015, LOC104434016,
LOC104434022, LOC104434030, LOC104434033, LOC104434040, LOC104434041, LOC104434052, LOC104434053, LOC104434054, LOC104434063, LOC104434064, LOC104434068, LOC104434077, LOC104434078, LOC104434082, LOC104434084, LOC104434086, LOC104434094, LOC104434106, LOC104434114, LOC104434115, LOC104434121, LOC104434124, LOC104434137, LOC104434140, LOC104434147,
LOC104434176, LOC104434197, LOC104434212, LOC104434218, LOC104434233, LOC104434265, LOC104434326, LOC104434344, LOC104434353, LOC104434358, LOC104434395, LOC104434406, LOC104434412, LOC104434430, LOC104434453, LOC104434463, LOC104434498, LOC104434546, LOC104434702, LOC104434703, LOC104434707, LOC104434716, LOC104434738, LOC104434746, LOC104434840,
LOC104434842, LOC104434858, LOC104434861, LOC104434887, LOC104435000, LOC104435001, LOC104435010, LOC104435014, LOC104435029, LOC104435071, LOC104435103, LOC104435107, LOC104435117, LOC104435133, LOC104435154, LOC104435263, LOC104435311, LOC104435330, LOC104435404, LOC104435448, LOC104435462, LOC104435501, LOC104435504, LOC104435505, LOC104435560,
LOC104435562, LOC104435563, LOC104435573, LOC104435577, LOC104435583, LOC104435587, LOC104435601, LOC104435602, LOC104435621, LOC104435638, LOC104435639, LOC104435667, LOC104435688, LOC104435697, LOC104435701, LOC104435703, LOC104435704, LOC104435705, LOC104435707, LOC104435712, LOC104435714, LOC104435715, LOC104435717, LOC104435719, LOC104435728,
LOC104435730, LOC104435746, LOC104435755, LOC104435762, LOC104435768, LOC104435770, LOC104435779, LOC104435882, LOC104435884, LOC104435895, LOC104435915, LOC104435919, LOC104435921, LOC104435932, LOC104435933, LOC104435934, LOC104435935, LOC104435936, LOC104435943, LOC104435955, LOC104435961, LOC104435975, LOC104435987, LOC104435994, LOC104435997,
LOC104436002, LOC104436003, LOC104436016, LOC104436027, LOC104436029, LOC104436030, LOC104436040, LOC104436063, LOC104436094, LOC104436106, LOC104436111, LOC104436114, LOC104436115, LOC104436126, LOC104436131, LOC104436139, LOC104436140, LOC104436141, LOC104436142, LOC104436143, LOC104436150, LOC104436152, LOC104436157, LOC104436172, LOC104436177,
LOC104436181, LOC104436207, LOC104436221, LOC104436235, LOC104436237, LOC104436245, LOC104436251, LOC104436254, LOC104436255, LOC104436261, LOC104436265, LOC104436272, LOC104436275, LOC104436276, LOC104436282, LOC104436285, LOC104436307, LOC104436320, LOC104436324, LOC104436326, LOC104436341, LOC104436347, LOC104436350, LOC104436353, LOC104436357,
LOC104436359, LOC104436361, LOC104436365, LOC104436369, LOC104436370, LOC104436384, LOC104436392, LOC104436395, LOC104436398, LOC104436400, LOC104436423, LOC104436429, LOC104436432, LOC104436433, LOC104436437, LOC104436447, LOC104436449, LOC104436460, LOC104436464, LOC104436465, LOC104436471, LOC104436484, LOC104436498, LOC104436509, LOC104436519,
LOC104436521, LOC104436525, LOC104436531, LOC104436533, LOC104436534, LOC104436545, LOC104436549, LOC104436569, LOC104436571, LOC104436574, LOC104436575, LOC104436590, LOC104436595, LOC104436600, LOC104436604, LOC104436620, LOC104436626, LOC104436628, LOC104436631, LOC104436636, LOC104436678, LOC104436688, LOC104436689, LOC104436690, LOC104436696,
LOC104436704, LOC104436705, LOC104436706, LOC104436709, LOC104436710, LOC104436734, LOC104436736, LOC104436738, LOC104436742, LOC104436754, LOC104436763, LOC104436772, LOC104436789, LOC104436798, LOC104436811, LOC104436826, LOC104436827, LOC104436893, LOC104436902, LOC104436907, LOC104436936, LOC104436943, LOC104436944, LOC104436945, LOC104436955,
LOC104436968, LOC104436973, LOC104436974, LOC104436994, LOC104436996, LOC104437005, LOC104437008, LOC104437015, LOC104437020, LOC104437023, LOC104437025, LOC104437027, LOC104437033, LOC104437034, LOC104437036, LOC104437052, LOC104437053, LOC104437055, LOC104437060, LOC104437069, LOC104437075, LOC104437077, LOC104437084, LOC104437085, LOC104437098,
LOC104437102, LOC104437134, LOC104437140, LOC104437162, LOC104437183, LOC104437186, LOC104437188, LOC104437193, LOC104437197, LOC104437237, LOC104437244, LOC104437246, LOC104437276, LOC104437277, LOC104437285, LOC104437294, LOC104437297, LOC104437307, LOC104437333, LOC104437347, LOC104437384, LOC104437401, LOC104437412, LOC104437425, LOC104437441,
LOC104437443, LOC104437448, LOC104437451, LOC104437453, LOC104437454, LOC104437497, LOC104437499, LOC104437501, LOC104437522, LOC104437524, LOC104437529, LOC104437547, LOC104437549, LOC104437552, LOC104437554, LOC104437557, LOC104437564, LOC104437566, LOC104437633, LOC104437637, LOC104437641, LOC104437645, LOC104437653, LOC104437656, LOC104437666,
LOC104437670, LOC104437671, LOC104437674, LOC104437685, LOC104437692, LOC104437743, LOC104437745, LOC104437750, LOC104437754, LOC104437756, LOC104437759, LOC104437760, LOC104437763, LOC104437775, LOC104437779, LOC104437783, LOC104437788, LOC104437791, LOC104437800, LOC104437801, LOC104437802, LOC104437809, LOC104437818, LOC104437827, LOC104437832,
LOC104437842, LOC104437843, LOC104437844, LOC104437847, LOC104437857, LOC104437874, LOC104437883, LOC104437914, LOC104437954, LOC104437991, LOC104438004, LOC104438014, LOC104438015, LOC104438018, LOC104438021, LOC104438046, LOC104438062, LOC104438066, LOC104438102, LOC104438124, LOC104438138, LOC104438148, LOC104438153, LOC104438166, LOC104438198,
LOC104438200, LOC104438210, LOC104438219, LOC104438230, LOC104438235, LOC104438237, LOC104438240, LOC104438244, LOC104438248, LOC104438257, LOC104438264, LOC104438271, LOC104438284, LOC104438285, LOC104438311, LOC104438317, LOC104438322, LOC104438347, LOC104438357, LOC104438358, LOC104438361, LOC104438363, LOC104438366, LOC104438373, LOC104438379,
LOC104438380, LOC104438392, LOC104438404, LOC104438406, LOC104438407, LOC104438410, LOC104438429, LOC104438448, LOC104438449, LOC104438476, LOC104438483, LOC104438502, LOC104438503, LOC104438505, LOC104438508, LOC104438511, LOC104438516, LOC104438517, LOC104438518, LOC104438519, LOC104438536, LOC104438542, LOC104438543, LOC104438548, LOC104438549,
LOC104438569, LOC104438598, LOC104438614, LOC104438665, LOC104438693, LOC104438743, LOC104438744, LOC104438752, LOC104438753, LOC104438758, LOC104438767, LOC104438770, LOC104438771, LOC104438802, LOC104438880, LOC104438893, LOC104438903, LOC104438977, LOC104438988, LOC104439007, LOC104439008, LOC104439012, LOC104439020, LOC104439030, LOC104439058,
LOC104439104, LOC104439134, LOC104439135, LOC104439136, LOC104439137, LOC104439139, LOC104439142, LOC104439144, LOC104439145, LOC104439146, LOC104439148, LOC104439168, LOC104439249, LOC104439258, LOC104439265, LOC104439291, LOC104439324, LOC104439334, LOC104439337, LOC104439372, LOC104439374, LOC104439375, LOC104439380, LOC104439412, LOC104439419,
LOC104439432, LOC104439456, LOC104439503, LOC104439542, LOC104439556, LOC104439569, LOC104439574, LOC104439587, LOC104439595, LOC104439598, LOC104439603, LOC104439609, LOC104439618, LOC104439621, LOC104439656, LOC104439719, LOC104439720, LOC104439722, LOC104439723, LOC104439739, LOC104439759, LOC104439768, LOC104439777, LOC104439814, LOC104439853,
LOC104439854, LOC104439855, LOC104439859, LOC104439866, LOC104439873, LOC104439877, LOC104439931, LOC104439934, LOC104439941, LOC104439949, LOC104439958, LOC104439959, LOC104439965, LOC104439982, LOC104439990, LOC104440034, LOC104440039, LOC104440046, LOC104440052, LOC104440091, LOC104440108, LOC104440222, LOC104440258, LOC104440275, LOC104440325,
LOC104440326, LOC104440327, LOC104440329, LOC104440377, LOC104440388, LOC104440453, LOC104440476, LOC104440483, LOC104440499, LOC104440513, LOC104440522, LOC104440609, LOC104440616, LOC104440633, LOC104440634, LOC104440679, LOC104440680, LOC104440686, LOC104440698, LOC104440706, LOC104440708, LOC104440720, LOC104440742, LOC104440749, LOC104440750,
LOC104440761, LOC104440768, LOC104440797, LOC104440825, LOC104440829, LOC104440843, LOC104440848, LOC104440849, LOC104440851, LOC104440861, LOC104440871, LOC104440872, LOC104440887, LOC104440889, LOC104440898, LOC104440899, LOC104440912, LOC104440914, LOC104440920, LOC104440953, LOC104440954, LOC104440962, LOC104440971, LOC104440972, LOC104440974,
LOC104440980, LOC104440991, LOC104440992, LOC104440998, LOC104441000, LOC104441009, LOC104441011, LOC104441023, LOC104441024, LOC104441030, LOC104441042, LOC104441046, LOC104441051, LOC104441058, LOC104441059, LOC104441066, LOC104441067, LOC104441068, LOC104441069, LOC104441070, LOC104441073, LOC104441077, LOC104441086, LOC104441126, LOC104441128,
LOC104441132, LOC104441140, LOC104441145, LOC104441146, LOC104441159, LOC104441176, LOC104441195, LOC104441196, LOC104441197, LOC104441198, LOC104441204, LOC104441205, LOC104441209, LOC104441219, LOC104441227, LOC104441229, LOC104441231, LOC104441249, LOC104441251, LOC104441252, LOC104441253, LOC104441254, LOC104441255, LOC104441275, LOC104441276,
LOC104441277, LOC104441278, LOC104441279, LOC104441280, LOC104441282, LOC104441291, LOC104441294, LOC104441301, LOC104441309, LOC104441331, LOC104441334, LOC104441341, LOC104441353, LOC104441363, LOC104441402, LOC104441405, LOC104441419, LOC104441423, LOC104441449, LOC104441469, LOC104441470, LOC104441474, LOC104441495, LOC104441496, LOC104441497,
LOC104441528, LOC104441529, LOC104441533, LOC104441535, LOC104441536, LOC104441557, LOC104441568, LOC104441595, LOC104441603, LOC104441610, LOC104441619, LOC104441620, LOC104441623, LOC104441627, LOC104441639, LOC104441641, LOC104441644, LOC104441646, LOC104441649, LOC104441661, LOC104441662, LOC104441671, LOC104441674, LOC104441694, LOC104441698,
LOC104441707, LOC104441708, LOC104441720, LOC104441722, LOC104441730, LOC104441731, LOC104441747, LOC104441766, LOC104441768, LOC104441769, LOC104441773, LOC104441782, LOC104441806, LOC104441807, LOC104441812, LOC104441817, LOC104441820, LOC104441840, LOC104441855, LOC104441856, LOC104441873, LOC104441888, LOC104441893, LOC104441904, LOC104441905

MapMan bin: not assigned > unknown
Identifier: 35.2
Parent bin: not assigned
Child terms with annotated genes: not assigned > unknown (1)
